Organism: Bacteroides sp. 4_1_36
Category: Metabolite Pathway / Metabolic
Propagated by homology from SMP0002054

Description:
Spermidine is formed from decarboxy-SAM and putrescine by catalyzing spermidine synthase (also knowns as polyamine aminopropyltransferase). The source of putrescine is transported from outside of cell by putrescine/spermidine ABC transporter. Decarboxy-SAM comes from S-Adenosylmethionine with catalyzation of adenosylmethionine decarboxylase and cofactors: pyruvic acid and magnesium. The other product of the aminopropyltransferase reaction is S-methyl-5'-thioadenosine (MTA), which can be recycled back to L-methionine in many organisms, but not in E. coli. Inhibition of E. coli adenosylmethionine decarboxylase by spermidine appears to be the most significant regulator of polyamine biosynthesis, probably limiting it when the intracellular spermidine concentration becomes excessive. In E. coli most intracellular spermidine is bound to nucleic acids and phospholipids. (EcoCyc)

Proteins:
Spermidine/putrescine import ATP-binding protein PotA; ABC transporter permease; Methyltransferase

Genes in the diagram:
potA, DXD65_01595, DXB40_01075, HMPREF1007_01055, DXD65_15585, DXB40_12780

Compounds and other labels in the diagram:
5'-Methylthioadenosine; Adenosine diphosphate; Adenosine triphosphate; Biotin; Carbon dioxide; Decarboxy-SAM; Hydrogen Ion; Magnesium; Phosphate; Protein; Putrescine; Pyruvic acid; S-Adenosylmethionine; Spermidine; Water

Pathway: Spermidine Biosynthesis I (SMP0470686)